Organism: Marinicella litoralis. Proteins placed by automatic annotation (unreviewed entries).

Sub-pathway: heme O from protoheme
Step 1 of 1: heme o synthase (EC 2.5.1.141). Genes: cyoE (C8D91_1550, A0A4R6XLX4)
  heme b + (2E,6E)-farnesyl diphosphate + H2O = Fe(II)-heme o + diphosphate [RHEA:28070]

Pathway: heme O biosynthesis (porphyrin-containing compound metabolism) in Marinicella litoralis.
